# Nucleotide excision repair - Pseudoprevotella muciniphila
KEGG pathway alq03420
Organism: Pseudoprevotella muciniphila (Prokaryotes > Bacteria > Bacteroidota > Pseudoprevotella)
Derived from the reference map by orthology, which does not show that the pathway is active here.
Class: Genetic Information Processing > Replication and repair

Nucleotide excision repair (NER) is a mechanism to recognize and repair bulky DNA damage caused by compounds, environmental carcinogens, and exposure to UV-light. In humans hereditary defects in the NER pathway are linked to at least three diseases: xeroderma pigmentosum (XP), Cockayne syndrome (CS), and trichothiodystrophy (TTD). The repair of damaged DNA involves at least 30 polypeptides within two different sub-pathways of NER known as transcription-coupled repair (TCR-NER) and global genome repair (GGR-NER). TCR refers to the expedited repair of lesions located in the actively transcribed strand of genes by RNA polymerase II (RNAP II). In GGR-NER the first step of damage recognition involves XPC-hHR23B complex together with XPE complex (in prokaryotes, uvrAB complex). The following steps of GGR-NER and TCR-NER are similar.

Genes
  mfd (C7Y71_011625): transcription-repair coupling factor [K03723; EC 5.6.2.4]
  uvrA (C7Y71_006935): excinuclease ABC subunit A [K03701]
  uvrA (C7Y71_009070): excinuclease ABC subunit UvrA [K03701]
  uvrB (C7Y71_000660): excinuclease ABC subunit UvrB [K03702]
  C7Y71_006860: excinuclease ABC subunit C [K03703]
  C7Y71_009000: ATP-binding protein [K03657; EC 5.6.2.4]
  C7Y71_009485: ATP-dependent DNA helicase PcrA [K03657; EC 5.6.2.4]
  C7Y71_010195: ATP-dependent DNA helicase [K03657; EC 5.6.2.4]
  polA (C7Y71_006885): DNA polymerase I [K02335; EC 2.7.7.7]
  ligA (C7Y71_002800): NAD-dependent DNA ligase LigA [K01972; EC 6.5.1.2]
